DNA replication in Microbacterium lemovicicum

Class: Genetic information processing. Proteins placed by automatic annotation (unreviewed entries).

Member: ribonucleoside-diphosphate reductase (EC 1.17.4.1). Genes: nrdF2 (CVS47_02043, A0A3Q9J038), nrdE1 (CVS47_02044, A0A3S9WBH6)
  a 2'-deoxyribonucleoside 5'-diphosphate + [thioredoxin]-disulfide + H2O = a ribonucleoside 5'-diphosphate + [thioredoxin]-dithiol [RHEA:23252]
